L-lysine degradation via saccharopine pathway in Acidovorax kalamii

Class: Amino-acid degradation. Proteins placed by automatic annotation (unreviewed entries).

Sub-pathway: glutaryl-CoA from L-lysine
Step 6 of 6: dihydrolipoyllysine-residue succinyltransferase (EC 2.3.1.61). Genes: CBY09_18530 (A0A235EIC9)
  N(6)-[(R)-dihydrolipoyl]-L-lysyl-[protein] + succinyl-CoA = N(6)-[(R)-S(8)-succinyldihydrolipoyl]-L-lysyl-[protein] + CoA [RHEA:15213]
